Pathway: Chlorocyclohexane and chlorobenzene degradation - Luteimicrobium xylanilyticum
KEGG pathway lxl00361
Organism: Luteimicrobium xylanilyticum (Prokaryotes > Bacteria > Actinomycetota > Luteimicrobium)
Derived from the reference map by orthology, which does not show that the pathway is active here.
Class: Metabolism > Xenobiotics biodegradation and metabolism

Reactions
- Chloroacetic acid => Glycolate. Chloroacetic acid + H2O <=> Glycolate + Hydrochloric acid (R05287, EC 3.8.1.2). Catalysed by 2-haloacid dehalogenase: KDY119_01843.
- 4-Chlorocatechol => 5-Chloro-2-hydroxymuconic semialdehyde. 4-Chlorocatechol + Oxygen <=> 5-Chloro-2-hydroxymuconic semialdehyde (R05406, EC 1.13.11.2). Catalysed by catechol 2,3-dioxygenase: catE (KDY119_01033).
